Phosphatidylethanolamine biosynthesis in Canis lupus familiaris

Class: Phospholipid metabolism. Proteins placed by automatic annotation (unreviewed entries).

Sub-pathway: phosphatidylethanolamine from CDP-diacylglycerol
Step 2 of 2: phosphatidylserine decarboxylase (EC 4.1.1.65). Genes: PISD (A0A8I3PJ70)
  a 1,2-diacyl-sn-glycero-3-phospho-L-serine + H(+) = a 1,2-diacyl-sn-glycero-3-phosphoethanolamine + CO2 [RHEA:20828]

Sub-pathway: phosphatidylethanolamine from ethanolamine
Step 2 of 3: ethanolamine-phosphate cytidylyltransferase (EC 2.7.7.14). Genes: PCYT2 (A0A8I3NAL3)
  phosphoethanolamine + CTP + H(+) = CDP-ethanolamine + diphosphate [RHEA:24592]
